# Phenylalanine, tyrosine and tryptophan biosynthesis - Mixta intestinalis
KEGG pathway mint00400
Organism: Mixta intestinalis (Prokaryotes > Bacteria > Enterobacteria > Mixta)
Derived from the reference map by orthology, which does not show that the pathway is active here.
Class: Metabolism > Amino acid metabolism

[Shikimate pathway, phosphoenolpyruvate + erythrose-4P => chorismate (module M00022, complete in this genome)]
(1) Phosphoenolpyruvate + D-Erythrose 4-phosphate => 2-Dehydro-3-deoxy-D-arabino-heptonate 7-phosphate. Phosphoenolpyruvate + D-Erythrose 4-phosphate + H2O <=> 2-Dehydro-3-deoxy-D-arabino-heptonate 7-phosphate + Orthophosphate (R01826, EC 2.5.1.54). Catalysed by 3-deoxy-7-phosphoheptulonate synthase: aroG (C7M51_00596), aroF (C7M51_02490), aroH (C7M51_01156).
(2) 2-Dehydro-3-deoxy-D-arabino-heptonate 7-phosphate => 3-Dehydroquinate. 2-Dehydro-3-deoxy-D-arabino-heptonate 7-phosphate <=> 3-Dehydroquinate + Orthophosphate (R03083, EC 4.2.3.4). Catalysed by 3-dehydroquinate synthase: aroB (C7M51_03860).
(3) 3-Dehydroquinate <=> 3-Dehydroshikimate. 3-Dehydroquinate <=> 3-Dehydroshikimate + H2O (R03084, EC 4.2.1.10). Catalysed by 3-dehydroquinate dehydratase II: aroQ (C7M51_03971).
(4) 3-Dehydroshikimate <=> Shikimate. Shikimate + NADP+ <=> 3-Dehydroshikimate + NADPH + H+ (R02413, EC 1.1.1.25). Catalysed by shikimate dehydrogenase: aroE (C7M51_03948).
(5) Shikimate => Shikimate 3-phosphate. ATP + Shikimate <=> ADP + Shikimate 3-phosphate (R02412, EC 2.7.1.71). Catalysed by shikimate kinase: aroL (C7M51_00356), aroK (C7M51_03859).
(6) Shikimate 3-phosphate <=> 5-O-(1-Carboxyvinyl)-3-phosphoshikimate. Phosphoenolpyruvate + Shikimate 3-phosphate <=> Orthophosphate + 5-O-(1-Carboxyvinyl)-3-phosphoshikimate (R03460, EC 2.5.1.19). Catalysed by 3-phosphoshikimate 1-carboxyvinyltransferase: aroA (C7M51_00746).
(7) 5-O-(1-Carboxyvinyl)-3-phosphoshikimate => Chorismate. 5-O-(1-Carboxyvinyl)-3-phosphoshikimate <=> Chorismate + Orthophosphate (R01714, EC 4.2.3.5). Catalysed by chorismate synthase: aroC (C7M51_02143).

[Tryptophan biosynthesis, chorismate => tryptophan (module M00023, complete in this genome)]
(1) Chorismate => Anthranilate. Chorismate + Ammonia <=> Anthranilate + Pyruvate + H2O (R00985, EC 4.1.3.27). Catalysed by anthranilate synthase component I: trpE (C7M51_01436); anthranilate synthase component II: trpG (C7M51_01437). Alternatively: Chorismate + L-Glutamine <=> Anthranilate + Pyruvate + L-Glutamate (R00986, EC 4.1.3.27). Catalysed by anthranilate synthase component I: trpE; anthranilate synthase component II: trpG.
(2) Anthranilate <=> N-(5-Phospho-D-ribosyl)anthranilate. N-(5-Phospho-D-ribosyl)anthranilate + Diphosphate <=> Anthranilate + 5-Phospho-alpha-D-ribose 1-diphosphate (R01073, EC 2.4.2.18). Catalysed by anthranilate phosphoribosyltransferase: trpGD (C7M51_01438).
(3) N-(5-Phospho-D-ribosyl)anthranilate <=> 1-(2-Carboxyphenylamino)-1-deoxy-D-ribulose 5-phosphate (R03509, EC 5.3.1.24). Catalysed by indole-3-glycerol phosphate synthase / phosphoribosylanthranilate isomerase: trpC_2 (C7M51_01440).
(4) 1-(2-Carboxyphenylamino)-1-deoxy-D-ribulose 5-phosphate <=> Indoleglycerol phosphate. 1-(2-Carboxyphenylamino)-1-deoxy-D-ribulose 5-phosphate <=> Indoleglycerol phosphate + CO2 + H2O (R03508, EC 4.1.1.48). Catalysed by indole-3-glycerol phosphate synthase / phosphoribosylanthranilate isomerase: trpC_2.
(5) Indoleglycerol phosphate <=> L-Tryptophan. L-Serine + Indoleglycerol phosphate <=> L-Tryptophan + D-Glyceraldehyde 3-phosphate + H2O (R02722, EC 4.2.1.20). Catalysed by tryptophan synthase alpha chain: trpA (C7M51_01442); tryptophan synthase beta chain: trpB (C7M51_01441).

[Phenylalanine biosynthesis, chorismate => phenylpyruvate => phenylalanine (module M00024, complete in this genome)]
(1) Chorismate <=> Prephenate (R01715, EC 5.4.99.5). Catalysed by chorismate mutase / prephenate dehydratase: pheA (C7M51_02487); chorismate mutase / prephenate dehydrogenase: tyrA (C7M51_02489).
(2) Prephenate => Phenylpyruvate. Prephenate <=> Phenylpyruvate + H2O + CO2 (R01373, EC 4.2.1.51). Catalysed by chorismate mutase / prephenate dehydratase: pheA.
(3) Phenylpyruvate <=> L-Phenylalanine. L-Phenylalanine + 2-Oxoglutarate <=> Phenylpyruvate + L-Glutamate (R00694, EC 2.6.1.1, 2.6.1.57, 2.6.1.9). Catalysed by aspartate aminotransferase: aspC (C7M51_00765); histidinol-phosphate aminotransferase: hisC (C7M51_01863); aromatic-amino-acid transaminase: tyrB (C7M51_03077).

[Tyrosine biosynthesis, chorismate => HPP => tyrosine (module M00025, complete in this genome)]
(1) Chorismate <=> Prephenate. Reaction R01715 (pheA, tyrA), as in step 1 of module M00024.
(2) Prephenate <=> 3-(4-Hydroxyphenyl)pyruvate. Prephenate + NAD+ <=> 3-(4-Hydroxyphenyl)pyruvate + CO2 + NADH + H+ (R01728, EC 1.3.1.12). Catalysed by chorismate mutase / prephenate dehydrogenase: tyrA.
(3) 3-(4-Hydroxyphenyl)pyruvate <=> L-Tyrosine. L-Tyrosine + 2-Oxoglutarate <=> 3-(4-Hydroxyphenyl)pyruvate + L-Glutamate (R00734, EC 2.6.1.1, 2.6.1.57, 2.6.1.9). Catalysed by aspartate aminotransferase: aspC; histidinol-phosphate aminotransferase: hisC; aromatic-amino-acid transaminase: tyrB.

[Further reactions]
* Prephenate => L-Arogenate. Oxaloacetate + L-Arogenate <=> L-Aspartate + Prephenate (R01731, EC 2.6.1.57). Catalysed by aromatic-amino-acid transaminase: tyrB.
* L-Arogenate => L-Phenylalanine. L-Arogenate <=> L-Phenylalanine + H2O + CO2 (R00691, EC 4.2.1.51). Catalysed by chorismate mutase / prephenate dehydratase: pheA.
* Shikimate <=> 3-Dehydroshikimate. Shikimate + PQQ <=> 3-Dehydroshikimate + PQQH2 (R02415, EC 1.1.5.8). Catalysed by quinate dehydrogenase (quinone): quiA (C7M51_02340).
* Indoleglycerol phosphate <=> Indole. Indoleglycerol phosphate <=> Indole + D-Glyceraldehyde 3-phosphate (R02340, EC 4.2.1.20). Catalysed by tryptophan synthase alpha chain: trpA; tryptophan synthase beta chain: trpB.
* Indole => L-Tryptophan. L-Serine + Indole <=> L-Tryptophan + H2O (R00674, EC 4.2.1.20). Catalysed by tryptophan synthase alpha chain: trpA; tryptophan synthase beta chain: trpB.
* Quinate <=> 3-Dehydroquinate. Quinate + PQQ <=> PQQH2 + 3-Dehydroquinate (R01873, EC 1.1.5.8). Catalysed by quinate dehydrogenase (quinone): quiA.

[Modules complete in this genome]
* Shikimate pathway, phosphoenolpyruvate + erythrose-4P => chorismate (M00022)
* Tryptophan biosynthesis, chorismate => tryptophan (M00023)
* Phenylalanine biosynthesis, chorismate => phenylpyruvate => phenylalanine (M00024)
* Tyrosine biosynthesis, chorismate => HPP => tyrosine (M00025)
